Organism: Boudabousia liubingyangii. Proteins placed by automatic annotation (unreviewed entries).

Sub-pathway: L-proline from L-glutamate 5-semialdehyde
Step 1 of 1: pyrroline-5-carboxylate reductase (EC 1.5.1.2). Genes: proC (BSR29_03255, A0A1Q5PP17)
  L-proline + NAD(+) = (S)-1-pyrroline-5-carboxylate + NADH + 2 H(+) [RHEA:14105]
  L-proline + NADP(+) = (S)-1-pyrroline-5-carboxylate + NADPH + 2 H(+) [RHEA:14109]

Pathway: L-proline biosynthesis (amino-acid biosynthesis) in Boudabousia liubingyangii.
